Organism: Streptomyces wuyuanensis. Proteins placed by automatic annotation (unreviewed entries).

Member: anhydro-N-acetylmuramic acid kinase (EC 2.7.1.170). Genes: anmK (SAMN05444921_10984, A0A1G9TTX6)
  1,6-anhydro-N-acetyl-beta-muramate + ATP + H2O = N-acetyl-D-muramate 6-phosphate + ADP + H(+) [RHEA:24952]

Pathway: peptidoglycan recycling (cell wall biogenesis) in Streptomyces wuyuanensis.
